Organism: Sphaerotilus natans subsp. natans DSM 6575. Proteins placed by automatic annotation (unreviewed entries).

Sub-pathway: L-serine from 3-phospho-D-glycerate
Step 2 of 3: phosphoserine transaminase (EC 2.6.1.52). Genes: serC (X805_10740, A0A059KQ62)
  O-phospho-L-serine + 2-oxoglutarate = 3-phosphooxypyruvate + L-glutamate [RHEA:14329]
  4-(phosphooxy)-L-threonine + 2-oxoglutarate = (R)-3-hydroxy-2-oxo-4-phosphooxybutanoate + L-glutamate [RHEA:16573]

Not placed at a step:
Other members. Genes: X805_05840 (A0A059KRC7)

Pathway: L-serine biosynthesis (amino-acid biosynthesis) in Sphaerotilus natans subsp. natans DSM 6575.
